One subsystem of EMBL GEMs Roseivirga echinicomitans KMM 6058, a genome-scale metabolic model of Roseivirga echinicomitans KMM 6058: 3 reactions and 1 gene.
The model file names no subsystems; reactions are grouped by the subsystem or pathway that their identifiers have in BiGG, VMH, KEGG or MetaCyc, so a group may be only a fragment of its pathway.

reaction | equation | compartment | EC | gene rule | PMID
Hydroxyacylglutathione hydrolase | H2O + (R)-S-Lactoylglutathione => Reduced glutathione + H+ + D-Lactate | cytosol | 3.1.2.6 | WP_068414377.1 | -
Methylglyoxal synthase | Dihydroxyacetone phosphate => Methylglyoxal + Phosphate | cytosol | 4.2.3.3 | none (spontaneous) | -
L-Lactaldehyde:NADP+ 1-oxidoreductase | H+ + Methylglyoxal + Nicotinamide adenine dinucleotide phosphate - reduced => L-Lactaldehyde + Nicotinamide adenine dinucleotide phosphate | cytosol | 1.2.1.49 | - | -

Subsystem: Methylglyoxal Metabolism